Methylglyoxal degradation in Beauveria bassiana ARSEF 2860

Class: Secondary metabolite metabolism. Proteins placed by automatic annotation (unreviewed entries).

Sub-pathway: (R)-lactate from methylglyoxal
Step 1 of 2: lactoylglutathione lyase (EC 4.4.1.5). Genes: BBA_08519 (J5J8A5)
  (R)-S-lactoylglutathione = methylglyoxal + glutathione [RHEA:19069]
Step 2 of 2: hydroxyacylglutathione hydrolase (EC 3.1.2.6). Genes: BBA_00813 (J4KQX1)
  an S-(2-hydroxyacyl)glutathione + H2O = a 2-hydroxy carboxylate + glutathione + H(+) [RHEA:21864]
